Organism: Mus musculus (translated from human by orthology)
Evidence: text mining, prediction, high-throughput screens or automatic expansion of pathway diagrams; not curated as such by hand

Text-mined or predicted regulation:
- Transcription factors without a cited paper, each regulates transcription of [this gene product]: Cebpa [HOCOMOCO, PAZAR, DoRothEA confidence C]; Ctcf, E2f1, Egr1, Esr1, Ets1, Fos, Foxa1, Hnf4a, Stat1, Tfap2c [PAZAR, DoRothEA confidence D]; Hes1, Stat5a, Zeb2, Zzz3 [ReMap, DoRothEA confidence D]

Target: Slc4a5
Identifier: D3YVG0